Organism: Leptotrichia buccalis C-1013-b. Proteins placed by automatic annotation (unreviewed entries).

Sub-pathway: sirohydrochlorin from precorrin-2
Step 1 of 1: precorrin-2 dehydrogenase (EC 1.3.1.76). Genes: Lebu_1979 (C7NCJ5)
  precorrin-2 + NAD(+) = sirohydrochlorin + NADH + 2 H(+) [RHEA:15613]

Pathway: siroheme biosynthesis (porphyrin-containing compound metabolism) in Leptotrichia buccalis C-1013-b.
